Organism: Herbaspirillum seropedicae SmR1. Proteins placed by automatic annotation (unreviewed entries).

Member: 6-carboxytetrahydropterin synthase (EC 4.1.2.50). Genes: Hsero_2211 (D8IU48)
  7,8-dihydroneopterin 3'-triphosphate + H2O = 6-carboxy-5,6,7,8-tetrahydropterin + triphosphate + acetaldehyde + 2 H(+) [RHEA:27966]
Member: 7-carboxy-7-deazaguanine synthase (EC 4.3.99.3). Genes: queE (Hsero_2210, D8IU47)
  6-carboxy-5,6,7,8-tetrahydropterin + H(+) = 7-carboxy-7-carbaguanine + NH4(+) [RHEA:27974]
Member: 7-cyano-7-deazaguanine synthase (EC 6.3.4.20). Genes: queC (Hsero_4177, D8ITL7)
  7-carboxy-7-carbaguanine + NH4(+) + 2 ATP = 7-cyano-7-carbaguanine + 2 AMP + 2 diphosphate + 2 H(+) [RHEA:27982]

Pathway: 7-cyano-7-deazaguanine biosynthesis (purine metabolism) in Herbaspirillum seropedicae SmR1.
